One subsystem of Gut microbiome atlas model msp_1601, a genome-scale metabolic model of unclassified Clostridium (metagenomic species pangenome msp_1601): 3 reactions.
The model file names no subsystems; reactions are grouped by the subsystem or pathway that their identifiers have in BiGG, VMH, KEGG or MetaCyc, so a group may be only a fragment of its pathway.

reaction | equation | compartment | EC | gene rule | PMID
3'-Phospho-5'-adenylyl sulfate 3'(2')-phosphohydrolase | H2O + 3-phosphoadenylylsulfate -> Phosphate + H+ + APS | cytosol | 3.1.3.7 | - | -
Sulfite:oxygen oxidoreductase | H2O + O2 + Sulfite -> H2O2 + Sulfate + H+ | cytosol | 1.8.3.1 | - | -
hydrogen-sulfide:NADP+ oxidoreductase | 3 NADPH + 4 H+ + Sulfite -> 3 H2O + 3 NADP + H2S | cytosol | 1.8.1.2, 1.8.2.2 | - | -

Subsystem: Sulfur metabolism